Organism: Capnocytophaga felis. Proteins placed by automatic annotation (unreviewed entries).

Other members. Genes: fahA (RCZ01_15520, A0A5M4BA00)

Pathway: L-phenylalanine degradation (amino-acid degradation) in Capnocytophaga felis.
